Type III secretion system in Denitrovibrio acetiphilus DSM 12809

Genome GCF_000025725.1 (Deferribacterota); 6 of 37 orthologous groups present.

- MltE, Lytic murein transglycosylase or regulatory protein (may contain LysM/invasin domain), includes type III secretion system proteins IagB/IpgF/YsaH (COG0741): DACET_RS06080 (WP_013010503.1, 392 aa), DACET_RS09760 (WP_041229964.1, 191 aa), DACET_RS15485 (WP_013010526.1, 230 aa)
- SctL, Flagellar biosynthesis/Type III secretion system stator protein FliH/YscL/OrgB/HrpE, SctL family (COG1317): DACET_RS11640 (WP_013011576.1, 290 aa)
- SctN, Flagellar biosynthesis/Type III secretion system ATPase FliI/YscN/InvC/EscN, SctN family (COG1157): DACET_RS11635 (WP_013011575.1, 435 aa)
- SctQ, Flagellar biosynthesis/Type III secretion system protein FliN/YscQ/SpaO/HrcQ, SctQ family (COG1886): DACET_RS01465 (WP_013009638.1, 95 aa), DACET_RS15815 (WP_013012088.1, 299 aa)
- YlqH, Type III secretion system substrate exporter, FlhB-like (COG2257): DACET_RS14180 (WP_013012049.1, 90 aa)
- YopM, Type III secretion system effector YopM, contains leucine-rich repeats (COG4886): DACET_RS03455 (WP_013010017.1, 176 aa)
Not found in this genome: FlgN (COG3418), LcrH (COG6021), LcrQ (COG6030), SctA (COG6009), SctB (COG6010), SctD (COG6011), SctE (COG5613), SctF (COG6012), SctG (COG3126), SctI (COG6013), SctJ (COG4669), SctK (COG6014), SctO (COG6015), SctP (COG6016), SctR (COG4790), SctS (COG4794), SctT (COG4791), SctU (COG4792), SctV (COG4789), SctW (COG6017), SycN (COG6023), TyeA (COG6024), YopE (COG6025), YopH (COG5599), YopP (COG6026), YopR (COG6028), YopT (COG6029), YscB (COG6020), YscE (COG6019), YscG (COG6018), YscX (COG6022)
